Organism: Homo sapiens
Evidence: text mining, prediction, high-throughput screens or automatic expansion of pathway diagrams; not curated as such by hand

Text-mined or predicted regulation:
Transcription factors without a cited paper, each regulates transcription of [this gene product]: CEBPA, CTCF, SOX2 [PAZAR, DoRothEA confidence D]; HES1 [ReMap, DoRothEA confidence D]

Intercellular roles and location: plasma membrane, receptor, transmembrane, transporter

Target: SLC17A4
Identifier: Q9Y2C5
Protein name: Probable small intestine urate exporter